Glycerophospholipid metabolism in Gardnerella greenwoodii

Class: Membrane lipid metabolism. Proteins placed by automatic annotation (unreviewed entries).

Member: glycerol-3-phosphate dehydrogenase [NAD(P)(+)] (EC 1.1.1.94); glycerol-3-phosphate dehydrogenase (NAD(+)) (EC 1.1.1.8). Genes: gpsA (CJ216_00060, A0A2N6RWS6)
  sn-glycerol 3-phosphate + NAD(+) = dihydroxyacetone phosphate + NADH + H(+) [RHEA:11092]
  sn-glycerol 3-phosphate + NADP(+) = dihydroxyacetone phosphate + NADPH + H(+) [RHEA:11096]
